293424.21 (emmamglass/bacterialvaginosis_interactions): Fluorobenzoate degradation
Organism: uncultured Gardnerella sp.
3 reactions and 3 genes.
The model file names no subsystems; reactions are grouped by the subsystem or pathway that their identifiers have in BiGG, VMH, KEGG or MetaCyc, so a group may be only a fragment of its pathway.
The model names genes by KEGG entries, such as bfd:NCTC4823_00647. These are probably homologs, not this organism's own genes.

reaction | equation | compartment | EC | gene rule | PMID
4-fluoromuconolactone lyase (decyclizing) | 4-Fluoromuconolactone → 3-Fluoro-cis,cis-muconate + H+ | cytosol | 5.5.1.1 | bfd:NCTC4823_00647 | -
5-fluoromuconolactone lactonohydrolase | 5-Fluoromuconolactone + H2O ⇌ F- + 2 H+ + Maleylacetate | cytosol | 3.1.1.45 | lgl:AO203_08880 or llu:AKJ09_01258 | -
4-fluoromuconolactone lactonohydrolase | H2O + 4-Fluoromuconolactone ⇌ 2 H+ + F- + Maleylacetate | cytosol | 3.1.1.45 | lgl:AO203_08880 or llu:AKJ09_01258 | -